sucrose degradation III (sucrose invertase)

Organism: Thellungiella parvula
Source: TparvulaCyc enzyme list, placed on PMN pathways by enzyme name (computationally predicted pathway/genome database)

Reaction steps:
1. sucrose + H2O => β-D-fructofuranose + D-glucopyranose (EC 3.2.1.26, 3.2.1.48; 3.2.1.48-RXN)
   no enzyme is linked to this step in the database
2. D-glucopyranose + ATP => D-glucopyranose 6-phosphate + ADP + H+ (EC 2.7.1.1, 2.7.1.2; GLUCOKIN-RXN)
   enzyme: hexokinase, encoded by TP3G18070, TP3G33200, TP7G26020, TP1G34820, TP1G37290, TP7G28370, TP_UN0813_001, TP_UN0814_001
   enzyme: glucokinase, encoded by TP7G35480
3. α-D-glucose 6-phosphate <=> β-D-fructofuranose 6-phosphate (EC 5.3.1.9; PGLUCISOM-RXN)
   enzyme: glucose-6-phosphate isomerase, encoded by TP7G22610, TP2G07360
4. β-D-fructofuranose + ATP => H+ + β-D-fructofuranose 6-phosphate + ADP (EC 2.7.1.4; FRUCTOKINASE-RXN)
   enzyme: fructokinase, encoded by TP3G18070, TP3G33200, TP4G13870, TP5G03680, TP5G08300, TP1G04840, TP5G21500, TP5G24260, TP1G34820, TP1G37290, TP7G35480, TP6G07190, TP6G14080, TP_UN0372_001, TP_UN0813_001, TP_UN0814_001
   follows step 1

Genes (20): TP3G18070, TP3G33200, TP7G26020, TP1G34820, TP1G37290, TP7G28370, TP7G35480, TP_UN0813_001, TP_UN0814_001, TP7G22610, TP2G07360, TP4G13870, TP5G03680, TP5G08300, TP1G04840, TP5G21500, TP5G24260, TP6G07190, TP6G14080, TP_UN0372_001

Identifier: PWY-621
Synonyms: sucrose mobilization
Pathway class: Sucrose Degradation
Part of: superpathway of sucrose and starch metabolism I (non-photosynthetic tissue)
Evidence in the reference record: computational

Summary (from the reference record of this pathway):
In plants, sucrose is cleaved by either invertase or sucrose synthase. Invertase activity is found in the cytoplasm, vacuole, and apoplast, whereas sucrose cleavage by sucrose synthase is only found in the cytoplasm. Hexoses derived from sucrose degradation are used to meet the energy and substrate requirements for plant growth or are used in the synthesis of fructans, starch, and cellulose.
